Organism: Niveomyces insectorum RCEF 264. Proteins placed by automatic annotation (unreviewed entries).

Sub-pathway: prephenate from chorismate
Step 1 of 1: chorismate mutase (EC 5.4.99.5). Genes: SPI_04720 (A0A167USK8)
  chorismate = prephenate [RHEA:13897]

Pathway: prephenate biosynthesis (metabolic intermediate biosynthesis) in Niveomyces insectorum RCEF 264.
